MapMan bin: Chromatin organisation > nucleosome remodeling > SWR1 chromatin remodeling complex > SWR1/NuA4-complexes shared module > component ARP4
Species: Dioscorea dumetorum
Database: MapMan bin assignment (PLAZA 5.0)
Identifier: 12.4.4.7.1
Parent bin: Chromatin organisation > nucleosome remodeling > SWR1 chromatin remodeling complex > SWR1/NuA4-complexes shared module

Genes assigned to this bin (1):
- DDU914G0229
